# RNA biosynthesis > RNA polymerase II-dependent transcription > transcription initiation

Organism: Zea mays
Source: MapMan bin assignment (PLAZA 5.0)

RNA biosynthesis > RNA polymerase II-dependent transcription > transcription initiation > TFIIa basal transcription factor heterodimer (6):
Zm00001eb072320 LOC109944853 LOC100282260 LOC100286346 LOC100282138 Zm00001eb386500

RNA biosynthesis > RNA polymerase II-dependent transcription > transcription initiation > basal transcription factor (TFIIb) (1):
- LOC100283348 (transcription initiation factor IIB)

RNA biosynthesis > RNA polymerase II-dependent transcription > transcription initiation > TFIIe basal transcription factor heterodimer (4):
LOC100192795, LOC100273074, Zm00001eb268290, LOC100273603

RNA biosynthesis > RNA polymerase II-dependent transcription > transcription initiation > TFIIf basal transcription factor heterodimer (4):
- LOC103639350 (transcription initiation factor IIF subunit alpha)
- LOC100283439 (uncharacterized LOC100283439)
- LOC100282440 (uncharacterized LOC100282440)
- LOC100216909 (Transcription initiation factor IIF beta subunit)

RNA biosynthesis > RNA polymerase II-dependent transcription > transcription initiation > TFIIh basal transcription factor complex (12):
LOC100192494, LOC100193949, LOC100272776, LOC100273893, LOC100274342, LOC100283483, LOC100284506, LOC100285960, LOC103638012, LOC103645755, LOC103651319, Zm00001eb267070

RNA biosynthesis > RNA polymerase II-dependent transcription > transcription initiation > TATA box-binding protein (TBP) regulation (6):
LOC541965, LOC100191260, LOC100274041, LOC103630794, LOC100284240, LOC100304013

RNA biosynthesis > RNA polymerase II-dependent transcription > transcription initiation > SNAP snRNA transcription factor complex (5):
LOC103640534 LOC109943460 LOC103631936 LOC100275588 LOC100273144

Identifier: 15.3.3
Parent bin: RNA biosynthesis > RNA polymerase II-dependent transcription
Child terms with annotated genes: RNA biosynthesis > RNA polymerase II-dependent transcription > transcription initiation > TFIIa basal transcription factor heterodimer (6); RNA biosynthesis > RNA polymerase II-dependent transcription > transcription initiation > basal transcription factor (TFIIb) (1); RNA biosynthesis > RNA polymerase II-dependent transcription > transcription initiation > TFIIe basal transcription factor heterodimer (4); RNA biosynthesis > RNA polymerase II-dependent transcription > transcription initiation > TFIIf basal transcription factor heterodimer (4); RNA biosynthesis > RNA polymerase II-dependent transcription > transcription initiation > TFIIh basal transcription factor complex (12); RNA biosynthesis > RNA polymerase II-dependent transcription > transcription initiation > TATA box-binding protein (TBP) regulation (6); RNA biosynthesis > RNA polymerase II-dependent transcription > transcription initiation > SNAP snRNA transcription factor complex (5)
